Prolactin signaling pathway - Mustela putorius furo (domestic ferret)
KEGG pathway mpuf04917
Organism: Mustela putorius furo (domestic ferret) (Eukaryotes > Animals > Mammals > Carnivora)
Projected from a reference pathway through KEGG orthologs, so not all of it need apply to this organism.
Class: Organismal Systems > Endocrine system

[Interactions and regulation (reference wiring, genes placed by orthology)]
* PRL activates PRLR.
* PRLR activates JAK2.
* JAK2 activates SHC1 group (SHC1, SHC2, SHC3, SHC4).
* SHC1 group activates SRC and GRB2.
* SRC activates PIK3CD group (PIK3CD, PIK3CB, PIK3CA, PIK3R2, PIK3R3, PIK3R1).
* PIK3CD group activates Phosphatidylinositol-3,4,5-trisphosphate.
* Phosphatidylinositol-3,4,5-trisphosphate activates AKT1/AKT3/AKT2.
* AKT1/AKT3/AKT2 inhibits FOXO3 by phosphorylation.
* FOXO3 induces expression of GALT.
* GRB2 activates SOS2/SOS1.
* SOS2/SOS1 activates HRAS/KRAS/NRAS.
* HRAS/KRAS/NRAS activates RAF1 and MAPK8/MAPK9/MAPK10.
* MAPK8/MAPK9/MAPK10 activates MAPK14 group (MAPK14, MAPK13, MAPK12, MAPK11).
* MAPK14 group activates MAPK1/MAPK3.
* MAPK1/MAPK3 indirectly activates FOS.
* FOS induces expression of CCND1.
* RAF1 activates MAP2K1/MAP2K2 by phosphorylation.
* RAF1 activates PIK3CD group.
* RAF1 activates Phosphatidylinositol-3,4,5-trisphosphate.
* AKT1/AKT3/AKT2 inhibits GSK3B by phosphorylation.
* GSK3B inhibits CCND1 by phosphorylation.
* MAP2K1/MAP2K2 activates MAPK1/MAPK3 by phosphorylation.
* JAK2 activates STAT1 group (STAT1, STAT3, STAT5A, STAT5B).
* STAT1 group induces expression of CCND1, CISH, TNFSF11/101672512 [TNFSF11], 101677608 [WAP], ELF5, CSN2, LHCGR, ESR1/ESR2, IRF1, TH, PRLR, SLC2A2, GCK, CCND2 and INS.
* CISH inhibits PRLR.
* SOCS1 group (SOCS1, SOCS2, SOCS3, SOCS4, SOCS5, SOCS7, SOCS6) inhibits JAK2 and STAT1 group.
* TNFSF11/101672512 [TNFSF11] activates TNFRSF11A.
* TNFRSF11A indirectly activates NFKB1/RELA.
* NFKB1/RELA induces expression of CCND1.
* CGA/LHB activates LHCGR.
* LHCGR indirectly activates 101671806 [CYP17A].

[Genes]
* TH (101682802): tyrosine 3-monooxygenase [K00501; EC 1.14.16.2]
* 101671806: steroid 17-alpha-hydroxylase\/17,20 lyase isoform X1 [K00512; EC 1.14.14.19, 1.14.14.32]
* PIK3CD (101676567): phosphatidylinositol 4,5-bisphosphate 3-kinase catalytic subunit delta isoform isoform X1 [K00922; EC 2.7.1.153]
* PIK3CB (101681650): phosphatidylinositol 4,5-bisphosphate 3-kinase catalytic subunit beta isoform isoform X1 [K00922; EC 2.7.1.153]
* PIK3CA (101684443): phosphatidylinositol 4,5-bisphosphate 3-kinase catalytic subunit alpha isoform [K00922; EC 2.7.1.153]
* GALT (101684207): galactose-1-phosphate uridylyltransferase isoform X1 [K00965; EC 2.7.7.12]
* NFKB1 (101680542): nuclear factor NF-kappa-B p105 subunit isoform X1 [K02580]
* PIK3R2 (101680399): phosphatidylinositol 3-kinase regulatory subunit beta [K02649]
* PIK3R3 (101683594): phosphoinositide-3-kinase regulatory subunit alpha/beta/delta [K02649]
* PIK3R1 (101683710): phosphatidylinositol 3-kinase regulatory subunit alpha isoform X1 [K02649]
* HRAS (101681355): GTPase HRas isoform X1 [K02833]
* GSK3B (101692999): glycogen synthase kinase-3 beta isoform X1 [K03083; EC 2.7.11.26]
* SOS2 (101675757): son of sevenless homolog 2 isoform X1 [K03099]
* SOS1 (101681860): son of sevenless homolog 1 isoform X1 [K03099]
* LHCGR (101692518): lutropin-choriogonadotropic hormone receptor isoform X1 [K04248]
* GRB2 (101685370): growth factor receptor-bound protein 2 [K04364]
* RAF1 (101690482): RAF proto-oncogene serine/threonine-protein kinase isoform X1 [K04366; EC 2.7.11.1]
* MAP2K1 (101680975): dual specificity mitogen-activated protein kinase kinase 1 isoform X1 [K04368; EC 2.7.12.2]
* MAP2K2 (101678743): dual specificity mitogen-activated protein kinase kinase 2 [K04369; EC 2.7.12.2]
* MAPK1 (101671073): mitogen-activated protein kinase 1 [K04371; EC 2.7.11.24]
* MAPK3 (101679748): mitogen-activated protein kinase 3 [K04371; EC 2.7.11.24]
* FOS (101685236): proto-oncogene c-Fos [K04379]
* MAPK8 (101672072): mitogen-activated protein kinase 8 isoform X1 [K04440; EC 2.7.11.24]
* MAPK9 (101676423): mitogen-activated protein kinase 9 isoform X1 [K04440; EC 2.7.11.24]
* MAPK10 (101681349): mitogen-activated protein kinase 10 isoform X1 [K04440; EC 2.7.11.24]
* MAPK14 (101684009): mitogen-activated protein kinase 14 isoform X1 [K04441; EC 2.7.11.24]
* MAPK13 (101684873): mitogen-activated protein kinase 13 isoform X1 [K04441; EC 2.7.11.24]
* MAPK12 (101686271): mitogen-activated protein kinase 12 [K04441; EC 2.7.11.24]
* MAPK11 (101692143): mitogen-activated protein kinase 11 isoform X1 [K04441; EC 2.7.11.24]
* JAK2 (101671881): tyrosine-protein kinase JAK2 [K04447; EC 2.7.10.2]
* AKT1 (101676895): RAC-alpha serine/threonine-protein kinase [K04456; EC 2.7.11.1]
* AKT3 (101679776): RAC-gamma serine/threonine-protein kinase isoform X1 [K04456; EC 2.7.11.1]
* AKT2 (101687324): RAC-beta serine/threonine-protein kinase isoform X1 [K04456; EC 2.7.11.1]
* CCND1 (101670844): G1/S-specific cyclin-D1 [K04503]
* INS (101684928): insulin [K04526]
* STAT3 (101690716): signal transducer and activator of transcription 3 isoform X1 [K04692]
* SOCS1 (101691205): suppressor of cytokine signaling 1 [K04694]
* SOCS2 (101680544): suppressor of cytokine signaling 2 isoform X1 [K04695]
* SOCS3 (101675383): suppressor of cytokine signaling 3 [K04696]
* SOCS4 (101673021): suppressor of cytokine signaling 4 [K04697]
* SOCS5 (101681703): suppressor of cytokine signaling 5 [K04698]
* SOCS7 (101683213): suppressor of cytokine signaling 7 [K04699]
* SOCS6 (101686333): suppressor of cytokine signaling 6 isoform X1 [K04699]
* CISH (101678788): cytokine-inducible SH2-containing protein [K04701]
* RELA (101680239): transcription factor p65 [K04735]
* PRLR (101687260): prolactin receptor [K05081]
* TNFRSF11A (101680743): tumor necrosis factor receptor superfamily member 11A isoform X1 [K05147]
* PRL (101690481): prolactin [K05439]
* 101672512: tumor necrosis factor ligand superfamily member 11 [K05473]
* TNFSF11 (101682798): tumor necrosis factor ligand superfamily member 11 isoform X1 [K05473]
* SRC (106003305): proto-oncogene tyrosine-protein kinase Src isoform X1 [K05704; EC 2.7.10.2]
* SHC1 (101680880): SHC-transforming protein 1 isoform X1 [K06279]
* SLC2A2 (101670937): solute carrier family 2, facilitated glucose transporter member 2 [K07593]
* KRAS (101681333): GTPase KRas isoform X3 [K07827]
* NRAS (101683038): GTPase NRas [K07828]
* LHB (101684193): lutropin subunit beta [K08521]
* CGA (101673443): glycoprotein hormones alpha chain [K08522]
* ESR1 (101690352): estrogen receptor isoform X1 [K08550]
* ESR2 (101675440): estrogen receptor beta [K08551]
* FOXO3 (101684130): forkhead box protein O3 [K09408]
* IRF1 (101687755): interferon regulatory factor 1 [K09444]
* CCND2 (101684525): G1/S-specific cyclin-D2 [K10151]
* STAT1 (101686596): signal transducer and activator of transcription 1-alpha/beta [K11220]
* STAT5A (101691575): signal transducer and activator of transcription 5A isoform X1 [K11223]
* STAT5B (101692423): signal transducer and activator of transcription 5B isoform X2 [K11224]
* GCK (101680613): glucokinase [K12407; EC 2.7.1.2]
* ELF5 (101683075): E74-like factor 5 [K17101]
* 101677608: whey acidic protein [K17106]
* CSN2 (101690405): beta-casein [K17107]
* SHC2 (101692343): SHC-transforming protein 2 isoform X1 [K17447]
* SHC3 (101676109): SHC-transforming protein 3 isoform X2 [K17448]
* SHC4 (101689202): SHC-transforming protein 4 [K17449]
